MapMan bin: Protein modification > phosphorylation > TKL protein kinase superfamily > receptor-like protein kinase (RLCK-XV)
Species: Beta vulgaris subsp. vulgaris
Database: MapMan bin assignment (MapMan store resource 534)
Identifier: 18.4.1.44
Parent bin: Protein modification > phosphorylation > TKL protein kinase superfamily

Genes assigned to this bin (1):
- bv9_219230_nsuf
